GDP-L-fucose biosynthesis via de novo pathway in Drosophila kikkawai

Class: Nucleotide-sugar biosynthesis. Proteins placed by automatic annotation (unreviewed entries).

Sub-pathway: GDP-L-fucose from GDP-alpha-D-mannose
Step 1 of 2: GDP-mannose 4,6-dehydratase (EC 4.2.1.47). Genes: Gmd (A0A6P4JCG5)
  GDP-alpha-D-mannose = GDP-4-dehydro-alpha-D-rhamnose + H2O [RHEA:23820]

Not placed at a step:
Other members. Genes: Gmer (A0A6P4IQ76)
